A KEGG organism pathway
Organism: Serratia entomophila (Prokaryotes > Bacteria > Enterobacteria > Serratia)
The steps and any description are KEGG's general ones. This genome's genes are matched to them by orthology.
Only part of this genome's gene assignments is listed here.

[Reaction sequence 1 (genes listed for only part of it)]
Step 1: D-Glucose 1-phosphate => UDP-glucose. UTP + D-Glucose 1-phosphate <=> Diphosphate + UDP-glucose (R00289, EC 2.7.7.9). Catalysed by UTP--glucose-1-phosphate uridylyltransferase: galU (KHA73_08065), KHA73_08070, galU (KHA73_13365).
Step 2: UDP-glucose => Amylose. Reaction R00292.
Step 3: From the substrate of step 1: D-Glucose 1-phosphate => ADP-glucose. ATP + D-Glucose 1-phosphate <=> Diphosphate + ADP-glucose (R00948, EC 2.7.7.27). Catalysed by glucose-1-phosphate adenylyltransferase: glgC (KHA73_00530).
Step 4: ADP-glucose => Amylose. ADP-glucose + Amylose <=> ADP + Amylose (R02421, EC 2.4.1.21). Catalysed by starch synthase: glgA (KHA73_00535).
Step 5: Amylose <=> Starch (R02110, EC 2.4.1.18). Catalysed by 1,4-alpha-glucan branching enzyme: glgB (KHA73_00520).

[Reaction sequence 2]
Step 1: Starch => D-Glucose 1-phosphate. Starch + Orthophosphate <=> Amylose + D-Glucose 1-phosphate (R02111, EC 2.4.1.1). Catalysed by glycogen phosphorylase: glgP (KHA73_00540), malP (KHA73_00570); 4-alpha-glucanotransferase: malQ (KHA73_00575); glycogen debranching enzyme: glgX (KHA73_00525).
Step 2: D-Glucose 1-phosphate <=> D-Glucose 6-phosphate (R08639, EC 5.4.2.2). Catalysed by phosphoglucomutase: pgm (KHA73_06405).

[Further reactions]
- D-Glucose => D-Glucose 6-phosphate. ATP + D-Glucose <=> ADP + D-Glucose 6-phosphate (R00299, EC 2.7.1.2). Catalysed by glucokinase: glk (KHA73_17225).
- D-Glucose 6-phosphate <=> D-Fructose 6-phosphate (R00771, EC 5.3.1.9). Catalysed by glucose-6-phosphate isomerase: pgi (KHA73_21665).
- alpha,alpha'-Trehalose 6-phosphate => D-Glucose + D-Glucose 6-phosphate. H2O + alpha,alpha'-Trehalose 6-phosphate <=> D-Glucose + D-Glucose 6-phosphate (R00837, EC 3.2.1.93). Catalysed by trehalose-6-phosphate hydrolase: treC (KHA73_02095).
- alpha,alpha-Trehalose => alpha,alpha'-Trehalose 6-phosphate. alpha,alpha-Trehalose + Protein N(pi)-phospho-L-histidine <=> alpha,alpha'-Trehalose 6-phosphate + Protein histidine (R02780, EC 2.7.1.201). Catalysed by sugar PTS system EIIA component: crr (KHA73_17430); trehalose PTS system EIIBC or EIIBCA component: treB (KHA73_02100).
- Cellobiose => D-Glucose. Cellobiose + H2O <=> 2 D-Glucose (R00306, EC 3.2.1.21). Catalysed by beta-glucosidase: bglX (KHA73_07090).
- Cellobiose => 6-Phospho-beta-D-glucosyl-(1,4)-D-glucose. Protein N(pi)-phospho-L-histidine + Cellobiose <=> Protein histidine + 6-Phospho-beta-D-glucosyl-(1,4)-D-glucose (R11172, EC 2.7.1.205). Catalysed by cellobiose PTS system EIIA component: KHA73_00785, KHA73_09300, KHA73_20555; cellobiose PTS system EIIB component: KHA73_03730, KHA73_09295, KHA73_20565; cellobiose PTS system EIIC component: chbC (KHA73_03735), celB (KHA73_09310), KHA73_20560.
- 6-Phospho-beta-D-glucosyl-(1,4)-D-glucose => D-Glucose 6-phosphate + D-Glucose. 6-Phospho-beta-D-glucosyl-(1,4)-D-glucose + H2O <=> D-Glucose + D-Glucose 6-phosphate (R00839, EC 3.2.1.86). Catalysed by 6-phospho-beta-glucosidase: KHA73_00780, KHA73_09305; 6-phospho-beta-glucosidase: KHA73_02260, KHA73_03740, KHA73_12455, ascB (KHA73_22650).
- Cellodextrin => Cellobiose + D-Glucose. Cellodextrin + (n-2) H2O <=> (n-2) D-Glucose + Cellobiose (R02887, EC 3.2.1.21). Catalysed by beta-glucosidase: bglX.
- Starch <=> Dextrin + Maltose (R02112, EC 3.2.1.1). Catalysed by alpha-amylase: amyA (KHA73_07185).
- Maltose => D-Glucose. Maltose + H2O <=> 2 D-Glucose (R00028, EC 3.2.1.20). Catalysed by alpha-glucosidase: malZ (KHA73_04710), KHA73_18080.
- Maltose => Maltose 6'-phosphate. Protein N(pi)-phospho-L-histidine + Maltose <=> Protein histidine + Maltose 6'-phosphate (R04111, EC 2.7.1.208). Catalysed by alpha-glucoside PTS system EIICB component: KHA73_10235; sugar PTS system EIIA component: crr; maltose/glucose PTS system EIICB component: malX (KHA73_11475).
- Maltose => D-Glucose + Amylose. Amylose + n D-Glucose <=> n Maltose (R05196, EC 2.4.1.25). Catalysed by 4-alpha-glucanotransferase: malQ.
- Maltodextrin => Maltose. Maltodextrin + H2O <=> Maltose (R11262, EC 3.2.1.1). Catalysed by alpha-amylase: amyA.
- Sucrose => D-Glucose + D-Fructose. Sucrose + H2O <=> D-Fructose + D-Glucose (R00801, EC 3.2.1.20, 3.2.1.26). Catalysed by alpha-glucosidase: malZ, KHA73_18080; beta-fructofuranosidase: KHA73_10540, KHA73_20495.
- D-Fructose => D-Fructose 6-phosphate. ATP + D-Fructose <=> ADP + D-Fructose 6-phosphate (R00760, EC 2.7.1.4). Catalysed by fructokinase: mak (KHA73_04645), KHA73_20480.
- Sucrose => Sucrose 6-phosphate. Sucrose + Protein N(pi)-phospho-L-histidine <=> Sucrose 6-phosphate + Protein histidine (R00811, EC 2.7.1.211). Catalysed by sucrose PTS system EIIBCA or EIIBC component: KHA73_18350, KHA73_20490.
- Sucrose 6-phosphate => D-Fructose + D-Glucose 6-phosphate. Sucrose 6-phosphate + H2O <=> D-Fructose + D-Glucose 6-phosphate (R03921, EC 3.2.1.26). Catalysed by beta-fructofuranosidase: KHA73_10540, KHA73_20495.
- beta-D-Glucoside => D-Glucose. beta-D-Glucoside + H2O <=> D-Glucose + ROH (R03527, EC 3.2.1.21). Catalysed by beta-glucosidase: bglX.

Name of this pathway: Starch and sucrose metabolism - Serratia entomophila
KEGG pathway senp00500
Class: Metabolism > Carbohydrate metabolism

[Modules complete in this genome]
- Glycogen degradation, glycogen => glucose-6P (M00855)
- Glycogen biosynthesis, glucose-1P => glycogen/starch (M00854)
